Glyoxylate cycle in Sphingosinicella soli

Class: Carbohydrate metabolism. Proteins placed by automatic annotation (unreviewed entries).

Sub-pathway: (S)-malate from isocitrate
Step 2 of 2: malate synthase (EC 2.3.3.9). Genes: glcB (GGQ98_000635, A0A7W7AZ39)
  glyoxylate + acetyl-CoA + H2O = (S)-malate + CoA + H(+) [RHEA:18181]
